MapMan bin: Cellular respiration > oxidative phosphorylation > NADH dehydrogenase complex > non-core modules > component NduFS6
Species: Davidia involucrata
Database: MapMan bin assignment (PLAZA 5.0)
Identifier: 2.4.1.4.5
Parent bin: Cellular respiration > oxidative phosphorylation > NADH dehydrogenase complex > non-core modules

Genes assigned to this bin (2):
- Dinv17257
- Dinv29159
